Thiamine metabolism - Shewanella inventionis
KEGG pathway sinv00730
Organism: Shewanella inventionis (Prokaryotes > Bacteria > other Gammaproteobacteria > Shewanella)
Projected from a reference pathway through KEGG orthologs, so not all of it need apply to this organism.
Class: Metabolism > Metabolism of cofactors and vitamins

## Thiamine biosynthesis, prokaryotes, AIR (+ DXP/tyrosine) => TMP/TPP (module M00127, complete in this genome)
1) Sulfur-carrier protein => Adenylyl-[sulfur-carrier protein]. Sulfur-carrier protein + ATP <=> Adenylyl-[sulfur-carrier protein] + Diphosphate (R07459, EC 2.7.7.73). Catalysed by sulfur carrier protein ThiS adenylyltransferase: K8B83_13645.
2) Adenylyl-[sulfur-carrier protein] => Thiocarboxy-[sulfur-carrier protein]. [Enzyme]-S-sulfanylcysteine + Adenylyl-[sulfur-carrier protein] + Reduced acceptor <=> AMP + Thiocarboxy-[sulfur-carrier protein] + [Enzyme]-cysteine + Acceptor (R07461, EC 2.8.1.4). Catalysed by tRNA uracil 4-sulfurtransferase: thiI (K8B83_17180).
3) New starting compound: L-Tyrosine => Iminoglycine. L-Tyrosine + S-Adenosyl-L-methionine + Reduced acceptor <=> Iminoglycine + 4-Cresol + 5'-Deoxyadenosine + L-Methionine + Acceptor (R10246, EC 4.1.99.19). Catalysed by 2-iminoacetate synthase: thiH (K8B83_13630).
4) 1-Deoxy-D-xylulose 5-phosphate + Iminoglycine + Thiocarboxy-[sulfur-carrier protein] => 2-[(2R,5Z)-2-Carboxy-4-methylthiazol-5(2H)-ylidene]ethyl phosphate. 1-Deoxy-D-xylulose 5-phosphate + Iminoglycine + Thiocarboxy-[sulfur-carrier protein] <=> 2-[(2R,5Z)-2-Carboxy-4-methylthiazol-5(2H)-ylidene]ethyl phosphate + Sulfur-carrier protein + 2 H2O (R10247, EC 2.8.1.10). Catalysed by thiazole synthase: K8B83_13635.
5) 2-[(2R,5Z)-2-Carboxy-4-methylthiazol-5(2H)-ylidene]ethyl phosphate => 2-(2-Carboxy-4-methylthiazol-5-yl)ethyl phosphate. Reaction R09977. No gene is listed for this step.
6) New starting compound: Aminoimidazole ribotide => 4-Amino-2-methyl-5-(phosphooxymethyl)pyrimidine. Aminoimidazole ribotide + S-Adenosyl-L-methionine <=> 4-Amino-2-methyl-5-(phosphooxymethyl)pyrimidine + 5'-Deoxyadenosine + L-Methionine + Formate + CO (R03472, EC 4.1.99.17). Catalysed by phosphomethylpyrimidine synthase: thiC (K8B83_13655).
7) 4-Amino-2-methyl-5-(phosphooxymethyl)pyrimidine => 4-Amino-5-hydroxymethyl-2-methylpyrimidine diphosphate. ATP + 4-Amino-2-methyl-5-(phosphooxymethyl)pyrimidine <=> ADP + 4-Amino-5-hydroxymethyl-2-methylpyrimidine diphosphate (R04509, EC 2.7.4.7). Catalysed by hydroxymethylpyrimidine kinase / phosphomethylpyrimidine kinase / thiamine-phosphate diphosphorylase: K8B83_13650.
8) 4-Amino-5-hydroxymethyl-2-methylpyrimidine diphosphate + 2-(2-Carboxy-4-methylthiazol-5-yl)ethyl phosphate => Thiamin monophosphate. 4-Amino-5-hydroxymethyl-2-methylpyrimidine diphosphate + 2-(2-Carboxy-4-methylthiazol-5-yl)ethyl phosphate <=> Thiamin monophosphate + Diphosphate + CO2 (R10712, EC 2.5.1.3). Catalysed by hydroxymethylpyrimidine kinase / phosphomethylpyrimidine kinase / thiamine-phosphate diphosphorylase: K8B83_13650.
9) Thiamin monophosphate => Thiamin diphosphate. ATP + Thiamin monophosphate <=> ADP + Thiamin diphosphate (R00617, EC 2.7.4.16). Catalysed by thiamine-monophosphate kinase: thiL (K8B83_08290).

## Thiamine salvage pathway, HMP/HET => TMP (module M00899, partly present)
1) 5-(2-Hydroxyethyl)-4-methylthiazole => 4-Methyl-5-(2-phosphooxyethyl)thiazole. Reaction R04448. No gene is listed for this step.
2) New starting compound: 4-Amino-5-hydroxymethyl-2-methylpyrimidine => 4-Amino-2-methyl-5-(phosphooxymethyl)pyrimidine. ATP + 4-Amino-5-hydroxymethyl-2-methylpyrimidine <=> ADP + 4-Amino-2-methyl-5-(phosphooxymethyl)pyrimidine (R03471, EC 2.7.1.49). Catalysed by hydroxymethylpyrimidine kinase / phosphomethylpyrimidine kinase / thiamine-phosphate diphosphorylase: K8B83_13650.
3) 4-Amino-2-methyl-5-(phosphooxymethyl)pyrimidine => 4-Amino-5-hydroxymethyl-2-methylpyrimidine diphosphate. Reaction R04509 (K8B83_13650), as in step 7 of module M00127.
4) 4-Amino-5-hydroxymethyl-2-methylpyrimidine diphosphate + 4-Methyl-5-(2-phosphooxyethyl)thiazole => Thiamin monophosphate. 4-Amino-5-hydroxymethyl-2-methylpyrimidine diphosphate + 4-Methyl-5-(2-phosphooxyethyl)thiazole <=> Diphosphate + Thiamin monophosphate (R03223, EC 2.5.1.3). Catalysed by hydroxymethylpyrimidine kinase / phosphomethylpyrimidine kinase / thiamine-phosphate diphosphorylase: K8B83_13650.

## Further reactions
  Thiamin monophosphate => Thiamine. Thiamin monophosphate + H2O <=> Thiamine + Orthophosphate (R02135, EC 3.1.3.1, 3.1.3.100). Catalysed by alkaline phosphatase: K8B83_20560; ribosome biogenesis GTPase / thiamine phosphate phosphatase: rsgA (K8B83_05675).
  Thiamin diphosphate => Thiamin monophosphate. Thiamin diphosphate + H2O <=> Thiamin monophosphate + Orthophosphate (R00615, EC 3.6.1.-). Catalysed by ribosome biogenesis GTPase / thiamine phosphate phosphatase: rsgA.
  Thiamin diphosphate => Thiamin triphosphate. Thiamin diphosphate + ADP <=> Thiamin triphosphate + AMP (R11319, EC 2.7.4.3). Catalysed by adenylate kinase: adk (K8B83_10880).
  D-Glyceraldehyde 3-phosphate + Pyruvate => 1-Deoxy-D-xylulose 5-phosphate. Pyruvate + D-Glyceraldehyde 3-phosphate <=> 1-Deoxy-D-xylulose 5-phosphate + CO2 (R05636, EC 2.2.1.7). Catalysed by 1-deoxy-D-xylulose-5-phosphate synthase: dxs (K8B83_17205).
  [Enzyme]-cysteine + L-Cysteine => [Enzyme]-S-sulfanylcysteine. [Enzyme]-cysteine + L-Cysteine <=> [Enzyme]-S-sulfanylcysteine + L-Alanine (R07460, EC 2.8.1.7). Catalysed by cysteine desulfurase: K8B83_10760.

## Compounds on the reference map, across all species
NAD+; Pyridoxal phosphate; Pyruvate; Glycine; Thiamin diphosphate; L-Tyrosine; L-Cysteine; D-Glyceraldehyde 3-phosphate; Thiamine; Thiamin monophosphate; 4-Amino-5-hydroxymethyl-2-methylpyrimidine; Thiamine acetic acid; Thiamin triphosphate; Aminoimidazole ribotide; 5-(2-Hydroxyethyl)-4-methylthiazole; 4-Methyl-5-(2-phosphooxyethyl)thiazole; 4-Amino-2-methyl-5-(phosphooxymethyl)pyrimidine; 4-Amino-5-hydroxymethyl-2-methylpyrimidine diphosphate; Thiamine aldehyde; 1-Deoxy-D-xylulose 5-phosphate; Iminoglycine; Sulfur-carrier protein; [Enzyme]-cysteine; [Enzyme]-S-sulfanylcysteine; Adenylyl-[sulfur-carrier protein]; Thiocarboxy-[sulfur-carrier protein]; N-Formyl-4-amino-5-aminomethyl-2-methylpyrimidine; 2-[(2R,5Z)-2-Carboxy-4-methylthiazol-5(2H)-ylidene]ethyl phosphate; 2-(2-Carboxy-4-methylthiazol-5-yl)ethyl phosphate; 4-Amino-5-aminomethyl-2-methylpyrimidine; ADP-5-ethyl-4-methylthiazole-2-carboxylate

## Modules complete in this genome
  Thiamine biosynthesis, prokaryotes, AIR (+ DXP/tyrosine) => TMP/TPP (M00127)

## Related pathways
  Glycolysis / Gluconeogenesis; Purine metabolism; Glycine, serine and threonine metabolism; Cysteine and methionine metabolism; Phenylalanine, tyrosine and tryptophan biosynthesis; Vitamin B6 metabolism
